# Thiamine metabolism - Mycolicibacterium fluoranthenivorans
KEGG pathway mflu00730
Organism: Mycolicibacterium fluoranthenivorans (Prokaryotes > Bacteria > Actinomycetota > Mycolicibacterium)
Projected from a reference pathway through KEGG orthologs, so not all of it need apply to this organism.
Only part of this genome's gene assignments is listed here.
Class: Metabolism > Metabolism of cofactors and vitamins

## Reactions
  Aminoimidazole ribotide => 4-Amino-2-methyl-5-(phosphooxymethyl)pyrimidine. Aminoimidazole ribotide + S-Adenosyl-L-methionine <=> 4-Amino-2-methyl-5-(phosphooxymethyl)pyrimidine + 5'-Deoxyadenosine + L-Methionine + Formate + CO (R03472, EC 4.1.99.17). Catalysed by phosphomethylpyrimidine synthase: thiC (HZU40_08405).
  4-Amino-2-methyl-5-(phosphooxymethyl)pyrimidine => 4-Amino-5-hydroxymethyl-2-methylpyrimidine diphosphate. ATP + 4-Amino-2-methyl-5-(phosphooxymethyl)pyrimidine <=> ADP + 4-Amino-5-hydroxymethyl-2-methylpyrimidine diphosphate (R04509, EC 2.7.4.7). Catalysed by hydroxymethylpyrimidine/phosphomethylpyrimidine kinase: thiD (HZU40_08400), thiD (HZU40_20290).
  Glycine => Iminoglycine. Glycine + Oxygen <=> Iminoglycine + Hydrogen peroxide (R07463, EC 1.4.3.19). Catalysed by glycine oxidase: thiO (HZU40_08300).
  Thiamin monophosphate => Thiamine. Thiamin monophosphate + H2O <=> Thiamine + Orthophosphate (R02135, EC 3.1.3.100). Catalysed by ribosome biogenesis GTPase / thiamine phosphate phosphatase: rsgA (HZU40_13040).
  4-Amino-5-hydroxymethyl-2-methylpyrimidine => 4-Amino-2-methyl-5-(phosphooxymethyl)pyrimidine. ATP + 4-Amino-5-hydroxymethyl-2-methylpyrimidine <=> ADP + 4-Amino-2-methyl-5-(phosphooxymethyl)pyrimidine (R03471, EC 2.7.1.49). Catalysed by hydroxymethylpyrimidine/phosphomethylpyrimidine kinase: thiD.
  Thiamin diphosphate => Thiamin monophosphate. Thiamin diphosphate + H2O <=> Thiamin monophosphate + Orthophosphate (R00615, EC 3.6.1.-). Catalysed by ribosome biogenesis GTPase / thiamine phosphate phosphatase: rsgA.
  Thiamine => 4-Amino-5-hydroxymethyl-2-methylpyrimidine + 5-(2-Hydroxyethyl)-4-methylthiazole. Thiamine + H2O <=> 4-Amino-5-hydroxymethyl-2-methylpyrimidine + 5-(2-Hydroxyethyl)-4-methylthiazole + H+ (R02133, EC 3.5.99.2). Catalysed by thiaminase (transcriptional activator TenA): HZU40_07095.
  4-Amino-5-aminomethyl-2-methylpyrimidine => 4-Amino-5-hydroxymethyl-2-methylpyrimidine. 4-Amino-5-aminomethyl-2-methylpyrimidine + H2O <=> 4-Amino-5-hydroxymethyl-2-methylpyrimidine + Ammonia (R09993, EC 3.5.99.2). Catalysed by thiaminase (transcriptional activator TenA): HZU40_07095.
